Organism: Danio rerio

Inferred computationally, by protein orthology, from the curated human pathway; names of forms and residue numbers follow that pathway's proteins.

Steps (the source gives no order):

Step 1. SLCO1A2 transports Cipro(1+) into the cytosol
Equation: Cipro(1+) [extracellular region] -> H+ [cytosol] + Cipro [cytosol]
Enzyme or catalyst: Homologues of SLCO1A2 [apical plasma membrane], transmembrane transporter activity
Where:
  Cipro(1+) = ciprofloxacin(1+)
  Cipro = ciprofloxacin zwitterion
  Homologues of SLCO1A2 = any of slco1f3, slco1f4, slco1f2, slco1c1(1-670)
References, PMID: 17274666, 21824501, 15832500

Step 2. SLC22A1 transports Cipro into renal cell
Equation: Cipro [extracellular region] -> Cipro [cytosol]
Enzyme or catalyst: Homologues of SLC22A1 [basolateral plasma membrane], transmembrane transporter activity
Where:
  Homologues of SLC22A1 = any of slc22a3(1-554), slc22a2(1-554)
References, PMID: 8383921, 23545524

Step 3. SLC22A1 transports Cipro into hepatic cell
Equation: Cipro [extracellular region] -> Cipro [cytosol]
Enzyme or catalyst: Homologues of SLC22A1 [basolateral plasma membrane], transmembrane transporter activity
References, PMID: 31004787, 19004926, 23545524

Participating genes (6): slc22a2, slc22a3, slco1c1, slco1f2, slco1f3, slco1f4

Name of the pathway: Ciprofloxacin ADME
Reactome R-DRE-9793528

Parent pathway: Drug ADME

References, PMID: 20602455, 2369809, 2390430, 3292209, 2549606, 15771225, 1293050